Histidine metabolism - Exiguobacterium aurantiacum
KEGG pathway eaur00340
Organism: Exiguobacterium aurantiacum (Prokaryotes > Bacteria > Bacilli > Exiguobacterium)
The steps and any description are KEGG's general ones. This genome's genes are matched to them by orthology.
Class: Metabolism > Amino acid metabolism

Histidine biosynthesis, PRPP => histidine (module M00026, partly present)
(1) 5-Phospho-alpha-D-ribose 1-diphosphate <=> 1-(5-Phospho-D-ribosyl)-ATP. 1-(5-Phospho-D-ribosyl)-ATP + Diphosphate <=> ATP + 5-Phospho-alpha-D-ribose 1-diphosphate (R01071, EC 2.4.2.17). Catalysed by ATP phosphoribosyltransferase: hisG (NMQ00_08800); ATP phosphoribosyltransferase regulatory subunit: NMQ00_08805.
(2) 1-(5-Phospho-D-ribosyl)-ATP => Phosphoribosyl-AMP. 1-(5-Phospho-D-ribosyl)-ATP + H2O <=> Phosphoribosyl-AMP + Diphosphate (R04035, EC 3.6.1.31). Catalysed by phosphoribosyl-ATP pyrophosphohydrolase: hisE (NMQ00_08760); phosphoribosyl-AMP cyclohydrolase / phosphoribosyl-ATP pyrophosphohydrolase: hisI (NMQ00_08765).
(3) Phosphoribosyl-AMP => 5-(5-Phospho-D-ribosylaminoformimino)-1-(5-phosphoribosyl)-imidazole-4-carboxamide. Phosphoribosyl-AMP + H2O <=> 5-(5-Phospho-D-ribosylaminoformimino)-1-(5-phosphoribosyl)-imidazole-4-carboxamide (R04037, EC 3.5.4.19). Catalysed by phosphoribosyl-AMP cyclohydrolase / phosphoribosyl-ATP pyrophosphohydrolase: hisI.
(4) 5-(5-Phospho-D-ribosylaminoformimino)-1-(5-phosphoribosyl)-imidazole-4-carboxamide <=> N-(5'-Phospho-D-1'-ribulosylformimino)-5-amino-1-(5''-phospho-D-ribosyl)-4-imidazolecarboxamide (R04640, EC 5.3.1.16). Catalysed by phosphoribosylformimino-5-aminoimidazole carboxamide ribotide isomerase: hisA (NMQ00_08775).
(5) N-(5'-Phospho-D-1'-ribulosylformimino)-5-amino-1-(5''-phospho-D-ribosyl)-4-imidazolecarboxamide => D-erythro-1-(Imidazol-4-yl)glycerol 3-phosphate. N-(5'-Phospho-D-1'-ribulosylformimino)-5-amino-1-(5''-phospho-D-ribosyl)-4-imidazolecarboxamide + L-Glutamine <=> D-erythro-1-(Imidazol-4-yl)glycerol 3-phosphate + 1-(5'-Phosphoribosyl)-5-amino-4-imidazolecarboxamide + L-Glutamate (R04558, EC 4.3.2.10). Catalysed by imidazole glycerol-phosphate synthase subunit HisF: hisF (NMQ00_08770); imidazole glycerol-phosphate synthase subunit HisH: hisH (NMQ00_08780).
(6) D-erythro-1-(Imidazol-4-yl)glycerol 3-phosphate => 3-(Imidazol-4-yl)-2-oxopropyl phosphate. D-erythro-1-(Imidazol-4-yl)glycerol 3-phosphate <=> 3-(Imidazol-4-yl)-2-oxopropyl phosphate + H2O (R03457, EC 4.2.1.19). Catalysed by imidazoleglycerol-phosphate dehydratase: hisB (NMQ00_08785).
(7) 3-(Imidazol-4-yl)-2-oxopropyl phosphate <=> L-Histidinol phosphate. Reaction R03243. No gene is listed for this step.
(8) L-Histidinol phosphate => L-Histidinol. L-Histidinol phosphate + H2O <=> L-Histidinol + Orthophosphate (R03013, EC 3.1.3.15). Catalysed by histidinol-phosphatase (PHP family): hisJ (NMQ00_08810).
(9) L-Histidinol => L-Histidinal. L-Histidinol + NAD+ <=> L-Histidinal + NADH + H+ (R03012, EC 1.1.1.23). Catalysed by histidinol dehydrogenase: hisD (NMQ00_08795).
(10) L-Histidinal => L-Histidine. L-Histidinal + H2O + NAD+ <=> L-Histidine + NADH + H+ (R01163, EC 1.1.1.23). Catalysed by histidinol dehydrogenase: hisD.

Further reactions
* Imidazole-4-acetaldehyde => Imidazole-4-acetate. Imidazole-4-acetaldehyde + NAD+ + H2O <=> Imidazole-4-acetate + NADH + H+ (R04065, EC 1.2.1.3). Catalysed by aldehyde dehydrogenase (NAD+): NMQ00_12565.

Compounds on the reference map, across all species
L-Glutamate; 2-Oxoglutarate; L-Aspartate; 5-Phospho-alpha-D-ribose 1-diphosphate; L-Histidine; Carnosine; Histamine; N-Formimino-L-glutamate; Urocanate; L-Histidinol; N-Formyl-L-aspartate; N-Formyl-L-glutamate; L-Histidinol phosphate; N(pi)-Methyl-L-histidine; beta-Alanyl-N(pi)-methyl-L-histidine; 3-(Imidazol-4-yl)-2-oxopropyl phosphate; L-Histidinal; 1-(5-Phospho-D-ribosyl)-ATP; Phosphoribosyl-AMP; Imidazole-4-acetate; Imidazol-5-yl-pyruvate; N-Formimino-L-aspartate; 4-Imidazolone-5-propanoate; 1-(5-Phosphoribosyl)imidazole-4-acetate; D-erythro-1-(Imidazol-4-yl)glycerol 3-phosphate; 1-(5'-Phosphoribosyl)-5-amino-4-imidazolecarboxamide; 5-(5-Phospho-D-ribosylaminoformimino)-1-(5-phosphoribosyl)-imidazole-4-carboxamide; N-(5'-Phospho-D-1'-ribulosylformimino)-5-amino-1-(5''-phospho-D-ribosyl)-4-imidazolecarboxamide; N-Methylhistamine; Imidazole-4-acetaldehyde; (1-Ribosylimidazole)-4-acetate; 4-Imidazolone-5-acetate; 4-(beta-Acetylaminoethyl)imidazole; Hydantoin-5-propionate; Imidazole lactate; Ergothioneine; Thiourocanic acid; 4-Oxoglutaramate; Hercynine; Methylimidazole acetaldehyde; Methylimidazoleacetic acid; N-Carbamyl-L-glutamate; Isoglutamine; Formylisoglutamine; Dihydrourocanate; S-(Hercyn-2-yl)-L-cysteine S-oxide; gamma-L-Glutamyl-S-(hercyn-2-yl)-L-cysteine S-oxide

Related pathways
* Pentose phosphate pathway; Purine metabolism; Alanine, aspartate and glutamate metabolism
